Dravet syndrome
Bos taurus pathway, WikiPathways WP5200
This pathway was inferred from Homo sapiens pathway WP5200.gpml (WP5200_r140209) with a 100.0% conversion rate.
Classified as: disease pathway; GABAergic interneuron; pyramidal neuron; neuron; Dravet syndrome

Dravet syndrome is a rare form of epilepsy. Between 70% and 80% of patients carry sodium channel α1 subunit gene (SCN1A) loss of function mutations. Truncating mutations (early stop codon) account for about 40% and have a significant correlation with an earlier age of seizures onset. The mutations lead to haploinsufficiency of the voltage-gated sodium channel α subunit NaV1.1 in the of GABAergic inhibitory interneurons in the brain. 
Mutations in other genes like KCNA1, CHD2, PCDH19 and STXBP1 can also lead to Dravet syndrome.

Steps of the pathway:
- Na⁺ -> Na⁺ (inhibited by SCN8A)
- Na⁺ -> Na⁺ (catalysed by SCN1A [sarcoplasmic reticulum])
- Na⁺ stimulates KCNA2
- (SCN3B, SCN2B, SCN1B, SCN4B) binds SCN1A [sarcoplasmic reticulum]
- SCN1A [sarcoplasmic reticulum] => SCN1A [sarcoplasmic reticulum] (catalysed by AKT1 [sarcoplasmic reticulum])
- SCN1B [sarcoplasmic reticulum] -| Nav1.3 [sarcoplasmic reticulum] (In absence of SCN1B, expression of SCN3A is found in interneurons in the hippocampus and dentate gyrus in mice while not present in wild type; PMID 15102918)
- SCN1B [sarcoplasmic reticulum] stimulates SCN1A [sarcoplasmic reticulum] (PMID 15102918)
- SCN4B [sarcoplasmic reticulum] stimulates SCN1A [sarcoplasmic reticulum]
- SNTA1 [sarcoplasmic reticulum] -> SCN1A [sarcoplasmic reticulum] (PMID 9412493)
- GABA [vesicle] -> GABA (catalysed by Syntaxin [vesicle])
- depolarization action potential is linked to PRKCA
- STXBP1 => STXBP1 (catalysed by PRKCA; PMID 17442248)
- STXBP1 stimulates Syntaxin [vesicle]
- PIK3CA stimulates PRR5L:MLST8:PRR5:MAPKAP1:RICTOR:MTOR complex (PMID 30425336)
- PRR5L:MLST8:PRR5:MAPKAP1:RICTOR:MTOR complex stimulates AKT1 [sarcoplasmic reticulum] (PMID 30425336)
- FGF13 binds SCN1A [sarcoplasmic reticulum] (PMID 21566136)
- Ca²⁺ stimulates CALM1 (PMID 21726526)
- Ca²⁺ is required for PCDH19
- CALM1 stimulates CAMK2A (PMID 21726526)
- CAMK2A -| SCN1A [sarcoplasmic reticulum] (PMID 21726526)
- TNF stimulates SCN1A [sarcoplasmic reticulum] (PMID 26112872)
- TNF stimulates NFKB1 (PMID 26112872, 15077147)
- TNF stimulates MAPK11 (PMID 26112872)
- NFKB1 stimulates SCN1A [sarcoplasmic reticulum] (PMID 26112872)
- MAPK11 stimulates SCN1A [sarcoplasmic reticulum] (PMID 26112872)
- CHD2 [nucleus] -> SCN1A [nucleus]
- SCN1A [nucleus] drives transcription or translation of SCN1A [sarcoplasmic reticulum] (stimulated by TNF; PMID 31904125, 26112872)
- K⁺ -> K⁺ (catalysed by KCNA2)
- K⁺ -> K⁺
- K⁺ -> K⁺ (catalysed by HCN1)

Gene products (29): PRR5L, PRKCA, SNTA1, MLST8, SCN8A, SCN2A, PRR5, KCNA2, SCN1A, FGF13, MAPKAP1, STXBP1, SCN3B, NFKB1, HCN1, CHD2, CAMK2A, PCDH19, RICTOR, Nav1.3, PIK3CA, SCN2B, MTOR, TNF, AKT1, CALM1, MAPK11, SCN1B, SCN4B

Small molecules: K⁺, Ca²⁺, GABA, Syntaxin, Na⁺

Diagram labels: Voltage-gated sodium channels, alpha subunits; Nav1.1 voltage-gated sodium channel; Exocytosis of neurotransmitters (GABA) in synaptic cleft; mTORC2; α subunit binds only two different β subunits, either a β1 or β3 and a β2 or β4.; repolarization after action potential; cell-cell adhesion and recognition; influences gene expression by chromatin modelling; Nucleus; GABAergic inhibitory interneuron; Excitatory pyramidal neuron
Notes on components:
- SNTA1: Guides the positioning of Nav1.1 on the membrane
References:
- Mossmann D et al. (2018) mTOR signalling and cellular metabolism are mutual determinants in cancer. Nat Rev Cancer. PMID 30425336
- Chen C et al. (2004) Mice lacking sodium channel beta1 subunits display defects in neuronal excitability, sodium channel expression, and nodal architecture. J Neurosci. PMID 15102918
- Chen W et al. (2015) Tumor necrosis factor-α enhances voltage-gated Na⁺ currents in primary culture of mouse cortical neurons. J Neuroinflammation. PMID 26112872
- Wada T et al. (2004) Mitogen-activated protein kinases in apoptosis regulation. Oncogene. PMID 15077147
- Mei D et al. (2019) Dravet syndrome as part of the clinical and genetic spectrum of sodium channel epilepsies and encephalopathies. Epilepsia. PMID 31904125
- Wierda KD et al. (2007) Interdependence of PKC-dependent and PKC-independent pathways for presynaptic plasticity. Neuron. PMID 17442248
- Wang C et al. (2011) Identification of novel interaction sites that determine specificity between fibroblast growth factor homologous factors and voltage-gated sodium channels. J Biol Chem. PMID 21566136
- Gee SH et al. (1998) Interaction of muscle and brain sodium channels with multiple members of the syntrophin family of dystrophin-associated proteins. J Neurosci. PMID 9412493
- Gaudioso C et al. (2011) Calmodulin and calcium differentially regulate the neuronal Nav1.1 voltage-dependent sodium channel. Biochem Biophys Res Commun. PMID 21726526
- Bouza AA et al. (2018) Voltage-Gated Sodium Channel β Subunits and Their Related Diseases. Handb Exp Pharmacol. PMID 28965169